# Tryptophan metabolism - Spinacia oleracea (spinach)
KEGG pathway soe00380
Organism: Spinacia oleracea (spinach) (Eukaryotes > Plants > Eudicots > Goosefoot family)
Genes are placed on KEGG's reference pathway by orthology. The organism may not use every step.
Class: Metabolism > Amino acid metabolism

[Melatonin biosynthesis, plants, tryptophan => serotonin => melatonin (module M00936, partly present)]
1. L-Tryptophan => Tryptamine. L-Tryptophan <=> Tryptamine + CO2 (R00685, EC 4.1.1.105, 4.1.1.28). Catalysed by aromatic-L-amino-acid/L-tryptophan decarboxylase: 110778374, 110797808, 110797809, 110802302, 130470605.
2. Tryptamine => Serotonin. Reaction R12659. No gene is listed for this step.
3. Serotonin => N-Acetylserotonin. Acetyl-CoA + Serotonin <=> CoA + N-Acetylserotonin (R02911, EC 2.3.1.87). Catalysed by aralkylamine N-acetyltransferase: 110804144, 110804344, 130459110.
4. N-Acetylserotonin => Melatonin. S-Adenosyl-L-methionine + N-Acetylserotonin <=> S-Adenosyl-L-homocysteine + Melatonin (R03130, EC 2.1.1.4). Catalysed by caffeic acid 3-O-methyltransferase / acetylserotonin O-methyltransferase / flavone 3'-O-methyltransferase: 110778083, 110780238, 110784083, 110784177, 110784196, 110785731, 110785749, 110797580, 110797596, 110797628, 110801392; acetylserotonin O-methyltransferase, plant: 110786382, 110789312, 110804757.

[Further reactions]
  5-Hydroxy-L-tryptophan => Serotonin. 5-Hydroxy-L-tryptophan <=> Serotonin + CO2 (R02701, EC 4.1.1.28). Catalysed by aromatic-L-amino-acid/L-tryptophan decarboxylase: 110778374, 110797808, 110797809, 110802302, 130470605.
  3-Hydroxyanthranilate => Cinnavalininate. 2 3-Hydroxyanthranilate + 4 Oxygen <=> Cinnavalininate + 2 Superoxide + 2 Hydrogen peroxide + 2 H+ (R02670, EC 1.11.1.6). Catalysed by catalase: 110785096, 110790286.
  Indole-3-acetate => 2-Oxoindole-3-acetate. Indole-3-acetate + 2-Oxoglutarate + Oxygen <=> 2-Oxoindole-3-acetate + Succinate + CO2 (R12501, EC 1.14.11.-). Catalysed by 2-oxoglutarate-dependent dioxygenase: 110791502.
  Indole-3-acetaldehyde => Indole-3-acetate. Indole-3-acetaldehyde + NAD+ + H2O <=> Indole-3-acetate + NADH + H+ (R02678, EC 1.2.1.3). Catalysed by aldehyde dehydrogenase (NAD+): 110782931, 110782932, 110789203, 110790139, 110797405, 110801585, 110802654; aldehyde dehydrogenase family 7 member A1: 110804032.
  Indolepyruvate => Indole-3-acetate. Indolepyruvate + NADPH + H+ + Oxygen <=> Indole-3-acetate + NADP+ + H2O + CO2 (R10181, EC 1.14.13.168). Catalysed by indole-3-pyruvate monooxygenase: 110774944, 110781817, 110787527, 110790766, 110799817, 110801689, 110801690, 110804204, 110805771.
  Indolepyruvate => L-Tryptophan. L-Methionine + Indolepyruvate <=> 4-Methylthio-2-oxobutanoic acid + L-Tryptophan (R12055, EC 2.6.1.-). Catalysed by aromatic aminotransferase: 110787790.
  (Indol-3-yl)acetamide => Indole-3-acetate. (Indol-3-yl)acetamide + H2O <=> Indole-3-acetate + Ammonia (R03096, EC 3.5.1.4). Catalysed by amidase: 110783183, 110786200, 110786527, 110788545.
  Indolylmethylthiohydroximate => Indolylmethyl-desulfoglucosinolate. Indolylmethylthiohydroximate + UDP-glucose <=> Indolylmethyl-desulfoglucosinolate + UDP (R08164, EC 2.4.1.195). Catalysed by N-hydroxythioamide S-beta-glucosyltransferase: 110782808, 110782884.
  L-Tryptophan => Indolepyruvate. L-Tryptophan + Pyruvate <=> Indolepyruvate + L-Alanine (R10180, EC 2.6.1.99). Catalysed by L-tryptophan---pyruvate aminotransferase: 110799231, 110799637.
  2-Oxoadipate => Glutaryl-CoA. 2-Oxoadipate + CoA + NAD+ <=> Glutaryl-CoA + CO2 + NADH + H+ (R01933, EC 1.2.1.-). Catalysed by dihydrolipoyl dehydrogenase: 110774724, 110778144; 2-oxoglutarate dehydrogenase E2 component (dihydrolipoamide succinyltransferase): 110777112.
  Crotonoyl-CoA => (S)-3-Hydroxybutanoyl-CoA. (S)-3-Hydroxybutanoyl-CoA <=> Crotonoyl-CoA + H2O (R03026, EC 4.2.1.17). Catalysed by enoyl-CoA hydratase: 110776923.
  Acetoacetyl-CoA => Acetyl-CoA. 2 Acetyl-CoA <=> CoA + Acetoacetyl-CoA (R00238, EC 2.3.1.9). Catalysed by acetyl-CoA C-acetyltransferase: 110782754, 110787942.
  5-Hydroxykynurenine => 5-Hydroxykynurenamine. 5-Hydroxykynurenamine + CO2 <=> 5-Hydroxykynurenine (R04909, EC 4.1.1.28). Catalysed by aromatic-L-amino-acid/L-tryptophan decarboxylase: 110778374, 110797808, 110797809, 110802302, 130470605.
  5-Hydroxyindoleacetaldehyde => 5-Hydroxyindoleacetate. 5-Hydroxyindoleacetaldehyde + NAD+ + H2O <=> 5-Hydroxyindoleacetate + H+ + NADH (R04903, EC 1.2.1.3). Catalysed by aldehyde dehydrogenase (NAD+): 110782931, 110782932, 110789203, 110790139, 110797405, 110801585, 110802654; aldehyde dehydrogenase family 7 member A1: 110804032.

[Compounds on the reference map, across all species]
Acetyl-CoA; L-Tryptophan; Anthranilate; 2-Oxoadipate; L-Kynurenine; Indolepyruvate; Acetoacetyl-CoA; Tryptamine; Indole; Glutaryl-CoA; 3-Hydroxyanthranilate; Indole-3-acetaldehyde; 5-Hydroxy-L-tryptophan; Serotonin; Crotonoyl-CoA; Indole-3-acetate; Indole-3-ethanol; N-Acetylserotonin; 7,8-Dihydroxykynurenate; (S)-3-Hydroxybutanoyl-CoA; 7,8-Dihydro-7,8-dihydroxykynurenate; 4-(2-Aminophenyl)-2,4-dioxobutanoate; Melatonin; 4-Hydroxy-2-quinolinecarboxylic acid; 2-Aminophenol; 2-Aminophenoxazin-3-one; N-Acetylisatin; 2-Aminomuconate; N-Acetylindoxyl; Xanthurenic acid; (Indol-3-yl)acetamide; L-Formylkynurenine; 2,3-Dihydroxyindole; Indole-3-acetaldehyde oxime; 3-Indoleacetonitrile; 3-Hydroxy-L-kynurenine; (Indol-3-yl)glycolaldehyde; gamma-Oxalocrotonate; 2-Formylaminobenzaldehyde; Quinolinate; 2-Aminomuconate semialdehyde; 2-Amino-3-carboxymuconate semialdehyde; 5-Hydroxyindoleacetaldehyde; 5-Hydroxyindoleacetate; 3-Hydroxykynurenamine; 4,8-Dihydroxyquinoline; 5-Hydroxykynurenamine; 4,6-Dihydroxyquinoline; Cinnavalininate; 5-(3'-Carboxy-3'-oxopropenyl)-4,6-dihydroxypicolinate; Formyl-N-acetyl-5-methoxykynurenamine; 6-Hydroxymelatonin; 3-Methylindolepyruvate; 4-(2-Amino-3-hydroxyphenyl)-2,4-dioxobutanoate; 5-Hydroxyindolepyruvate; Formyl-5-hydroxykynurenamine; 5-Hydroxy-N-formylkynurenine; 5-Hydroxykynurenine; 4-(2-Amino-5-hydroxyphenyl)-2,4-dioxobutanoate; Formylanthranilate; 5-(2'-Formylethyl)-4,6-dihydroxypicolinate; 5-(2'-Carboxyethyl)-4,6-dihydroxypicolinate; 5-(3'-Carboxy-3'-oxopropyl)-4,6-dihydroxypicolinate; Indoxyl; 5-Methoxytryptamine; 5-Methoxyindoleacetate; 6-Hydroxykynurenate; 8-Methoxykynurenate; 3-Methoxyanthranilate; 5-Hydroxyindoleacetylglycine; 3-Methyldioxyindole; 2-Formaminobenzoylacetate; Glucobrassicin; N-Methylserotonin; N-Methyltryptamine; Skatole; Picolinic acid; Indolylmethylthiohydroximate; Indolylmethyl-desulfoglucosinolate; S-(Indolylmethylthiohydroximoyl)-L-cysteine; N-Hydroxyl-tryptamine; (R)-(Indol-3-yl)lactate; 2-Oxoindole-3-acetate

[Related pathways]
  Glycolysis / Gluconeogenesis; Phenylalanine, tyrosine and tryptophan biosynthesis; Nicotinate and nicotinamide metabolism
